Organism: Mus musculus (translated from human by orthology)
Evidence: text mining, prediction, high-throughput screens or automatic expansion of pathway diagrams; not curated as such by hand

Text-mined or predicted regulation:
- Transcription factors without a cited paper, each regulates transcription of [this gene product]: Cebpa, Ctcf, Esr1, Gata2, Hnf4a, Mitf, Stat1 [PAZAR, DoRothEA confidence D]; Elf1 [ENCODE-proximal]

Target: Dph3
Identifier: Q8K0W9
Protein name: Diphthamide biosynthesis protein 3